EMBL GEMs Halobacillus mangrovi KTB 131: Nucleotide Salvage Pathway
Organism: Halobacillus mangrovi KTB 131
89 reactions and 51 genes.
The model file names no subsystems; reactions are grouped by the subsystem or pathway that their identifiers have in BiGG, VMH, KEGG or MetaCyc, so a group may be only a fragment of its pathway.

- AMP + ATP <=> 2 ADP in the cytosol. Adenylate kinase (EC 2.7.4.3), encoded by WP_085026867.1.
- ATP + H+ + H2O => ITP + Ammonium in the cytosol. ATP amine hydrolysis (spontaneous) (EC 3.5.4.18), spontaneous (no gene).
- H2O + ITP => H+ + IDP + Phosphate in the cytosol. Nucleoside-triphosphatase (ITP) (EC 3.6.1.5), encoded by WP_085029991.1 or WP_085031865.1.
- H2O + ITP => H+ + IMP + Diphosphate in the cytosol. Nucleoside triphosphate pyrophosphorylase (itp) (EC 3.6.1.8), encoded by WP_085026992.1 or WP_085029350.1.
- Cytosine + H+ + H2O => Ammonium + Uracil in the cytosol. Cytosine deaminase (EC 3.5.4.1), encoded by WP_085027474.1.
- Deoxyuridine + Phosphate <=> 2-Deoxy-D-ribose 1-phosphate + Uracil in the cytosol. Deoxyuridine phosphorylase (EC 2.4.2.4), encoded by WP_085029656.1.
- Deoxyadenosine + Phosphate <=> 2-Deoxy-D-ribose 1-phosphate + Adenine in the cytosol. Purine-nucleoside phosphorylase (Deoxyadenosine) (EC 2.4.2.1), encoded by WP_085029182.1 or WP_085029655.1.
- Deoxyguanosine + Phosphate <=> 2-Deoxy-D-ribose 1-phosphate + Guanine in the cytosol. Purine-nucleoside phosphorylase (Deoxyguanosine) (EC 2.4.2.4), encoded by WP_085029182.1 or WP_085029655.1.
- Deoxyinosine + Phosphate <=> 2-Deoxy-D-ribose 1-phosphate + Hypoxanthine in the cytosol. Purine-nucleoside phosphorylase (Deoxyinosine) (EC 2.4.2.4), encoded by WP_085029182.1 or WP_085029655.1.
- Phosphate + Thymidine <=> 2-Deoxy-D-ribose 1-phosphate + Thymine in the cytosol. Thymidine phosphorylase (EC 2.4.2.4), encoded by WP_085029656.1.
- Hypoxanthine + 5-Phospho-alpha-D-ribose 1-diphosphate => IMP + Diphosphate in the cytosol. Hypoxanthine phosphoribosyltransferase (Hypoxanthine) (EC 2.4.2.8), encoded by WP_085026972.1.
- Inosine + Phosphate <=> Hypoxanthine + Alpha-D-Ribose 1-phosphate in the cytosol. Purine-nucleoside phosphorylase (Inosine) (EC 2.4.2.15), encoded by WP_085029182.1 or WP_085029655.1.
- Adenosine + Phosphate <=> Adenine + Alpha-D-Ribose 1-phosphate in the cytosol. Purine-nucleoside phosphorylase (Adenosine) (EC 2.4.2.1), encoded by WP_085029182.1 or WP_085029655.1.
- Adenine + H+ + H2O => Hypoxanthine + Ammonium in the cytosol. Adenine deaminase (EC 3.5.4.2), encoded by WP_085030684.1 or WP_085031042.1.
- Adenine + 5-Phospho-alpha-D-ribose 1-diphosphate => AMP + Diphosphate in the cytosol. Adenine phosphoribosyltransferase (EC 2.4.2.8), encoded by WP_085029434.1.
- Guanosine + Phosphate <=> Guanine + Alpha-D-Ribose 1-phosphate in the cytosol. Purine-nucleoside phosphorylase (Guanosine) (EC 2.4.2.15), encoded by WP_085029182.1 or WP_085029655.1.
- Guanine + H+ + H2O => Ammonium + Xanthine in the cytosol. Guanine deaminase (EC 3.5.4.3), encoded by WP_085027250.1.
- Phosphate + Xanthosine <=> Alpha-D-Ribose 1-phosphate + Xanthine in the cytosol. Purine-nucleoside phosphorylase (Xanthosine) (EC 2.4.2.1), encoded by WP_085029182.1 or WP_085029655.1.
- Phosphate + Uridine <=> Alpha-D-Ribose 1-phosphate + Uracil in the cytosol. Pyrimidine-nucleoside phosphorylase (uracil) (EC 2.4.2.3), encoded by WP_085029656.1 or WP_085030947.1.
- 5-Phospho-alpha-D-ribose 1-diphosphate + Uracil => Diphosphate + UMP in the cytosol. Uracil phosphoribosyltransferase (EC 2.4.2.9), encoded by WP_085028241.1 or WP_085030015.1.
- H2O + UMP => Phosphate + Uridine in the cytosol. 5'-nucleotidase (UMP) (EC 3.1.3.5), encoded by WP_085027245.1 or WP_085028337.1.
- ATP + Uridine => ADP + H+ + UMP in the cytosol. Uridine kinase  ATPUridine (EC 2.7.1.48), encoded by WP_085030420.1 or WP_085031895.1.
- ATP + UMP <=> ADP + UDP in the cytosol. UMP kinase (EC 2.7.4.4), encoded by WP_085029706.1 or WP_085029945.1 or WP_085030624.1.
- GTP + Uridine => GDP + H+ + UMP in the cytosol. Uridine kinase (GTP:Uridine) (EC 2.7.1.48), encoded by WP_085030420.1 or WP_085031895.1.
- H2O + NAD+ + Xanthine => H+ + NADH + Urate in the cytosol. Xanthine dehydrogenase (EC 1.17.1.4), no gene assigned.
- 5-Phospho-alpha-D-ribose 1-diphosphate + Xanthine => Diphosphate + Xanthosine 5'-phosphate in the cytosol. Xanthine phosphoribosyltransferase (EC 2.4.2.8), encoded by WP_085030204.1.
- H2O + Xanthosine 5'-phosphate => Phosphate + Xanthosine in the cytosol. 5'-nucleotidase (XMP) (EC 3.1.3.5), encoded by WP_085028337.1.
- H2O + Xanthosine => D-Ribose + Xanthine in the cytosol. Xanthosine hydrolase (EC 3.2.2.1), encoded by WP_085031625.1.
- Guanine + 5-Phospho-alpha-D-ribose 1-diphosphate => GMP + Diphosphate in the cytosol. Guanine phosphoribosyltransferase (EC 2.4.2.8), encoded by WP_085026972.1 or WP_085029434.1.
- ATP + GMP <=> ADP + GDP in the cytosol. Guanylate kinase (GMP:ATP) (EC 2.7.4.8), encoded by WP_085029999.1 or WP_085030785.1.
- GMP + H2O => Guanosine + Phosphate in the cytosol. 5'-nucleotidase (GMP) (EC 3.1.3.5), encoded by WP_085028337.1.
- ATP + CMP <=> ADP + CDP in the cytosol. Cytidylate kinase (CMP) (EC 2.7.4.25), encoded by WP_085029706.1 or WP_085030624.1.
- ATP + CDP <=> ADP + CTP in the cytosol. Nucleoside-diphosphate kinase (ATP:CDP) (EC 2.7.4.6), encoded by WP_085029722.1.
- CTP + H2O => CDP + H+ + Phosphate in the cytosol. Nucleoside-triphosphatase (CTP) (EC 3.6.1.5), encoded by WP_085029991.1.
- CDP + Reduced thioredoxin => DCDP + H2O + Oxidized thioredoxin in the cytosol. Ribonucleoside-diphosphate reductase (CDP) (EC 1.17.4.1), encoded by WP_085029554.1.
- ATP + DCMP <=> ADP + DCDP in the cytosol. Cytidylate kinase (dCMP) (EC 2.7.4.25), encoded by WP_085029706.1 or WP_085030624.1.
- ATP + DCDP <=> ADP + DCTP in the cytosol. Nucleoside-diphosphate kinase (ATP:dCDP) (EC 2.7.4.6), encoded by WP_085029722.1.
- DCTP + H2O => DCMP + H+ + Diphosphate in the cytosol. Nucleoside triphosphate pyrophosphorylase (dctp) (EC 3.6.1.65), encoded by WP_085026992.1 or WP_085030732.1.
- DCMP + H2O => Deoxycytidine + Phosphate in the cytosol. 5'-nucleotidase (dCMP) (EC 3.1.3.89), encoded by WP_085028337.1.
- Deoxycytidine + H+ + H2O => Deoxyuridine + Ammonium in the cytosol. Deoxycytidine deaminase (EC 3.5.4.5), encoded by WP_085029760.1.
- ATP + Deoxyuridine => ADP + DUMP + H+ in the cytosol. Deoxyuridine kinase (ATP:Deoxyuridine) (EC 2.7.1.21), encoded by WP_085031782.1.
- DUMP + H2O => Deoxyuridine + Phosphate in the cytosol. 5'-nucleotidase (dUMP) (EC 3.1.3.89), encoded by WP_085027245.1 or WP_085028337.1.
- DUMP + 5,10-Methylenetetrahydrofolate => 7,8-Dihydrofolate + DTMP in the cytosol. Thymidylate synthase (EC 2.1.1.45), encoded by WP_085029612.1 or WP_085029781.1.
- ATP + DTMP <=> ADP + DTDP in the cytosol. DTMP kinase (EC 2.7.4.9), encoded by WP_085027045.1.
- ATP + DTDP <=> ADP + DTTP in the cytosol. Nucleoside-diphosphate kinase (ATP:dTDP) (EC 2.7.4.6), encoded by WP_085029722.1.
- DTTP + H2O => DTMP + H+ + Diphosphate in the cytosol. Nucleoside triphosphate pyrophosphorylase (dttp) (EC 3.6.1.19), encoded by WP_085026992.1.
- DTMP + H2O => Phosphate + Thymidine in the cytosol. 5'-nucleotidase (dTMP) (EC 3.1.3.89), encoded by WP_085027245.1 or WP_085028337.1.
- ATP + Thymidine => ADP + DTMP + H+ in the cytosol. Thymidine kinase (ATP:thymidine) (EC 2.7.1.21), encoded by WP_085031782.1.
- ATP + DUMP <=> ADP + DUDP in the cytosol. Uridylate kinase (dUMP) (EC 2.7.4.9), encoded by WP_085027045.1 or WP_085029706.1 or WP_085029945.1 or WP_085030624.1.
- ATP + DUDP <=> ADP + DUTP in the cytosol. Nucleoside-diphosphate kinase (ATP:dUDP) (EC 2.7.4.6), encoded by WP_085029722.1.
- CTP + H2O => CMP + H+ + Diphosphate in the cytosol. Nucleoside triphosphate pyrophosphorylase (ctp) (EC 3.6.1.8), encoded by WP_085026992.1 or WP_085030732.1.
- CTP + Reduced thioredoxin => DCTP + H2O + Oxidized thioredoxin in the cytosol. Ribonucleoside triphosphate reductase  CTP (EC 1.17.4.2), encoded by WP_085031342.1.
- 2 GTP => 2 Diphosphate + Cyclic diguanosine monophosphate in the cytosol. Diguanylate cyclase, encoded by WP_085027822.1 or WP_085028766.1 or WP_085028915.1 or WP_085029262.1 or WP_085029395.1 or WP_085030845.1 or WP_085031533.1 or WP_085031619.1.
- GTP + H+ + H2O => Ammonium + XTP in the cytosol. GTP amine hydrolysis (spontaneous), spontaneous (no gene).
- H2O + XTP => H+ + Diphosphate + Xanthosine 5'-phosphate in the cytosol. Nucleoside triphosphate pyrophosphorylase (xtp) (EC 3.6.1.66), encoded by WP_085029350.1.
- H2O + Inosine => Hypoxanthine + D-Ribose in the cytosol. Inosine hydrolase (EC 3.2.2.8), encoded by WP_085031625.1.
- H2O + 5-Phosphoguanylyl(3->5)guanosine => 2 GMP + H+ in the cytosol. Linear diguanylate phosphodiesterase, no gene assigned.
- ATP + GDP <=> ADP + GTP in the cytosol. Nucleoside-diphosphate kinase (ATP:GDP) (EC 2.7.4.6), encoded by WP_085029722.1.
- ATP + UDP <=> ADP + UTP in the cytosol. Nucleoside-diphosphate kinase (ATP:UDP) (EC 2.7.4.6), encoded by WP_085029722.1.
- H2O + UTP => H+ + Diphosphate + UMP in the cytosol. Nucleoside triphosphate pyrophosphorylase (utp) (EC 3.6.1.8), encoded by WP_085026992.1.
- Reduced thioredoxin + UTP => DUTP + H2O + Oxidized thioredoxin in the cytosol. Ribonucleoside triphosphate reductase  UTP (EC 1.17.4.2), encoded by WP_085031342.1.
- ATP + H+ + Nicotinate D-ribonucleotide <=> Deamino-NAD+ + Diphosphate in the cytosol. Nicotinate-nucleotide adenylyltransferase (EC 2.7.7.18), encoded by WP_085029468.1.
- H2O + UMP => Phosphate + Uridine in the periplasm. 5'-nucleotidase (UMP) (EC 3.1.3.5), encoded by WP_085027239.1.
- CMP + H2O => Cytidine + Phosphate in the cytosol. 5'-nucleotidase (CMP) (EC 3.1.3.91), encoded by WP_085028337.1.
- Cytidine + H+ + H2O => Ammonium + Uridine in the cytosol. Cytidine deaminase (EC 3.5.4.5), encoded by WP_085029760.1.
- ATP + Cytidine => ADP + CMP + H+ in the cytosol. ATP:cytidine 5'-phosphotransferase (EC 2.7.1.48), encoded by WP_085031895.1.
- Cytidine + GTP => CMP + GDP + H+ in the cytosol. Cytidine kinase (GTP) (EC 2.7.1.48), encoded by WP_085030420.1 or WP_085031895.1.
- AMP + H2O => Adenosine + Phosphate in the cytosol. 5'-nucleotidase (AMP) (EC 3.1.3.5), encoded by WP_085028337.1.
- Adenosine + ATP => ADP + AMP + H+ in the cytosol. Adenosine kinase (EC 2.7.1.74), encoded by WP_085027098.1.
- GTP + H2O => GDP + H+ + Phosphate in the cytosol. Nucleoside-triphosphatase (GTP) (EC 3.6.5.6), encoded by WP_085029991.1.
- GTP + H2O => GMP + H+ + Diphosphate in the cytosol. Nucleoside triphosphate pyrophosphorylase (gtp) (EC 3.6.1.8), encoded by WP_085026992.1 or WP_085028530.1 or WP_085029210.1.
- ATP + H2O => AMP + H+ + Diphosphate in the cytosol. Nucleoside triphosphate pyrophosphorylase (atp) (EC 3.6.1.8), encoded by WP_085026992.1.
- ADP + Reduced thioredoxin => DADP + H2O + Oxidized thioredoxin in the cytosol. Ribonucleoside-diphosphate reductase (ADP) (EC 1.17.4.1), encoded by WP_085029554.1.
- ATP + DAMP <=> ADP + DADP in the cytosol. Deoxyadenylate kinase (EC 2.7.4.3), encoded by WP_085026867.1 or WP_085029743.1.
- ATP + DADP <=> ADP + DATP in the cytosol. Nucleoside-diphosphate kinase (ATP:dADP) (EC 2.7.4.6), encoded by WP_085029722.1.
- DATP + H+ + H2O => DITP + Ammonium in the cytosol. DATP amine hydrolysis (spontaneous), spontaneous (no gene).
- DITP + H2O => DIDP + H+ + Phosphate in the cytosol. Nucleoside-triphosphatase (dITP), encoded by WP_085031865.1.
- DITP + H2O => DIMP + H+ + Diphosphate in the cytosol. Nucleoside triphosphate pyrophosphorylase (ditp) (EC 3.6.1.66), encoded by WP_085026992.1 or WP_085029350.1.
- DIMP + H2O => Deoxyinosine + Phosphate in the cytosol. 5'-nucleotidase (dIMP), no gene assigned.
- DATP + H2O => DAMP + H+ + Diphosphate in the cytosol. Nucleoside triphosphate pyrophosphorylase (datp) (EC 3.6.1.19), encoded by WP_085026992.1.
- DAMP + H2O => Deoxyadenosine + Phosphate in the cytosol. 5'-nucleotidase (dAMP) (EC 3.1.3.89), encoded by WP_085028337.1.
- GDP + Reduced thioredoxin => DGDP + H2O + Oxidized thioredoxin in the cytosol. Ribonucleoside-diphosphate reductase (GDP) (EC 1.17.4.1), encoded by WP_085029554.1.
- ATP + DGMP <=> ADP + DGDP in the cytosol. Deoxyguanylate kinase (dGMP:ATP) (EC 2.7.4.8), encoded by WP_085029999.1 or WP_085030785.1.
- ATP + DGDP <=> ADP + DGTP in the cytosol. Nucleoside-diphosphate kinase (ATP:dGDP) (EC 2.7.4.6), encoded by WP_085029722.1.
- DGTP + H2O => DGMP + H+ + Diphosphate in the cytosol. Nucleoside triphosphate pyrophosphorylase (dgtp) (EC 3.6.1.19), encoded by WP_085026992.1 or WP_085028530.1 or WP_085029210.1.
- DGMP + H2O => Deoxyguanosine + Phosphate in the cytosol. 5'-nucleotidase (dGMP) (EC 3.1.3.89), encoded by WP_085028337.1.
- Reduced thioredoxin + UDP => DUDP + H2O + Oxidized thioredoxin in the cytosol. Ribonucleoside-diphosphate reductase (UDP) (EC 1.17.4.1), encoded by WP_085029554.1.
- ATP + Reduced thioredoxin => DATP + H2O + Oxidized thioredoxin in the cytosol. Ribonucleoside triphosphate reductase  ATP (EC 1.17.4.2), encoded by WP_085031342.1.
- GTP + Reduced thioredoxin => DGTP + H2O + Oxidized thioredoxin in the cytosol. Ribonucleoside triphosphate reductase  GTP (EC 1.17.4.2), encoded by WP_085031342.1.

Genes: WP_085030684.1, WP_085031042.1, WP_085026867.1, WP_085027098.1, WP_085029434.1, WP_085027474.1, WP_085029760.1, WP_085031895.1, WP_085030420.1, WP_085029706.1, WP_085030624.1, WP_085029743.1, WP_085029999.1, WP_085030785.1, WP_085027822.1, WP_085028766.1, WP_085028915.1, WP_085029262.1, WP_085029395.1, WP_085030845.1, WP_085031533.1, WP_085031619.1, WP_085027045.1, WP_085031782.1, WP_085029656.1, WP_085027250.1, WP_085026972.1, WP_085031625.1, WP_085029722.1, WP_085029468.1, WP_085027245.1, WP_085028337.1, WP_085027239.1, WP_085029991.1, WP_085031865.1, WP_085026992.1, WP_085028530.1, WP_085029210.1, WP_085029350.1, WP_085030732.1, WP_085029182.1, WP_085029655.1, WP_085030947.1, WP_085029554.1, WP_085031342.1, WP_085029612.1, WP_085029781.1, WP_085029945.1, WP_085028241.1, WP_085030015.1, WP_085030204.1